Organism: Pelagibacterium lacus. Proteins placed by automatic annotation (unreviewed entries).

Sub-pathway: (S)-malate from isocitrate
Step 2 of 2: malate synthase (EC 2.3.3.9). Genes: glcB (DVH29_07750, A0A369W4Z4)
  glyoxylate + acetyl-CoA + H2O = (S)-malate + CoA + H(+) [RHEA:18181]

Pathway: glyoxylate cycle (carbohydrate metabolism) in Pelagibacterium lacus.
